A KEGG organism pathway
Organism: Niveispirillum cyanobacteriorum (Prokaryotes > Bacteria > Alphaproteobacteria > Niveispirillum)
Projected from a reference pathway through KEGG orthologs, so not all of it need apply to this organism.

[Reactions]
UDP-N-acetyl-alpha-D-glucosamine => UDP-N-acetyl-3-(1-carboxyvinyl)-D-glucosamine. Phosphoenolpyruvate + UDP-N-acetyl-alpha-D-glucosamine <=> UDP-N-acetyl-3-(1-carboxyvinyl)-D-glucosamine + Orthophosphate (R00660, EC 2.5.1.7). Catalysed by UDP-N-acetylglucosamine 1-carboxyvinyltransferase: murA (C0V82_00595).
UDP-N-acetyl-3-(1-carboxyvinyl)-D-glucosamine => UDP-N-acetylmuramate. UDP-N-acetylmuramate + NAD+ <=> UDP-N-acetyl-3-(1-carboxyvinyl)-D-glucosamine + NADH + H+ (R03191, EC 1.3.1.98). Catalysed by UDP-N-acetylmuramate dehydrogenase: C0V82_07525.
UDP-N-acetylmuramate => UDP-N-acetylmuramoyl-L-alanine. ATP + UDP-N-acetylmuramate + L-Alanine <=> ADP + Orthophosphate + UDP-N-acetylmuramoyl-L-alanine (R03193, EC 6.3.2.8). Catalysed by UDP-N-acetylmuramate--alanine ligase: C0V82_07520.
UDP-N-acetylmuramoyl-L-alanine => UDP-N-acetylmuramoyl-L-alanyl-D-glutamate. ATP + UDP-N-acetylmuramoyl-L-alanine + D-Glutamate <=> ADP + Orthophosphate + UDP-N-acetylmuramoyl-L-alanyl-D-glutamate (R02783, EC 6.3.2.9). Catalysed by UDP-N-acetylmuramoylalanine--D-glutamate ligase: C0V82_07500.
UDP-N-acetylmuramoyl-L-alanyl-gamma-D-glutamyl-L-lysine + D-Alanyl-D-alanine => UDPMurNAc(oyl-L-Ala-D-gamma-Glu-L-Lys-D-Ala-D-Ala). ATP + UDP-N-acetylmuramoyl-L-alanyl-gamma-D-glutamyl-L-lysine + D-Alanyl-D-alanine <=> ADP + Orthophosphate + UDPMurNAc(oyl-L-Ala-D-gamma-Glu-L-Lys-D-Ala-D-Ala) (R04573, EC 6.3.2.10). Catalysed by UDP-N-acetylmuramoyl-tripeptide--D-alanyl-D-alanine ligase: C0V82_07490.
UDPMurNAc(oyl-L-Ala-D-gamma-Glu-L-Lys-D-Ala-D-Ala) + di-trans,poly-cis-Undecaprenyl phosphate => MurAc(oyl-L-Ala-D-gamma-Glu-L-Lys-D-Ala-D-Ala)-diphospho-undecaprenol. UDPMurNAc(oyl-L-Ala-D-gamma-Glu-L-Lys-D-Ala-D-Ala) + di-trans,poly-cis-Undecaprenyl phosphate <=> UMP + MurAc(oyl-L-Ala-D-gamma-Glu-L-Lys-D-Ala-D-Ala)-diphospho-undecaprenol (R05629, EC 2.7.8.13). Catalysed by phospho-N-acetylmuramoyl-pentapeptide-transferase: C0V82_07495.
MurAc(oyl-L-Ala-D-gamma-Glu-L-Lys-D-Ala-D-Ala)-diphospho-undecaprenol => Undecaprenyl-diphospho-N-acetylmuramoyl-(N-acetylglucosamine)-L-alanyl-gamma-D-glutamyl-L-lysyl-D-alanyl-D-alanine. MurAc(oyl-L-Ala-D-gamma-Glu-L-Lys-D-Ala-D-Ala)-diphospho-undecaprenol + UDP-N-acetyl-alpha-D-glucosamine <=> Undecaprenyl-diphospho-N-acetylmuramoyl-(N-acetylglucosamine)-L-alanyl-gamma-D-glutamyl-L-lysyl-D-alanyl-D-alanine + UDP (R05662, EC 2.4.1.227). Catalysed by UDP-N-acetylglucosamine--N-acetylmuramyl-(pentapeptide) pyrophosphoryl-undecaprenol N-acetylglucosamine transferase: murG (C0V82_07510).
UDP-N-acetylmuramoyl-L-alanyl-D-glutamate => UDP-N-acetylmuramoyl-L-alanyl-gamma-D-glutamyl-meso-2,6-diaminopimelate. ATP + UDP-N-acetylmuramoyl-L-alanyl-D-glutamate + meso-2,6-Diaminoheptanedioate <=> ADP + Orthophosphate + UDP-N-acetylmuramoyl-L-alanyl-gamma-D-glutamyl-meso-2,6-diaminopimelate (R02788, EC 6.3.2.13). Catalysed by UDP-N-acetylmuramoyl-L-alanyl-D-glutamate--2,6-diaminopimelate ligase: C0V82_07485.
UDP-N-acetylmuramoyl-L-alanyl-gamma-D-glutamyl-meso-2,6-diaminopimelate + D-Alanyl-D-alanine => UDP-N-acetylmuramoyl-L-alanyl-D-glutamyl-6-carboxy-L-lysyl-D-alanyl-D-alanine. ATP + UDP-N-acetylmuramoyl-L-alanyl-gamma-D-glutamyl-meso-2,6-diaminopimelate + D-Alanyl-D-alanine <=> ADP + Orthophosphate + UDP-N-acetylmuramoyl-L-alanyl-D-glutamyl-6-carboxy-L-lysyl-D-alanyl-D-alanine (R04617, EC 6.3.2.10). Catalysed by UDP-N-acetylmuramoyl-tripeptide--D-alanyl-D-alanine ligase: C0V82_07490.
UDP-N-acetylmuramoyl-L-alanyl-D-glutamyl-6-carboxy-L-lysyl-D-alanyl-D-alanine + di-trans,poly-cis-Undecaprenyl phosphate => Undecaprenyl-diphospho-N-acetylmuramoyl-L-alanyl-D-glutamyl-meso-2,6-diaminopimeloyl-D-alanyl-D-alanine. UDP-N-acetylmuramoyl-L-alanyl-D-glutamyl-6-carboxy-L-lysyl-D-alanyl-D-alanine + di-trans,poly-cis-Undecaprenyl phosphate <=> UMP + Undecaprenyl-diphospho-N-acetylmuramoyl-L-alanyl-D-glutamyl-meso-2,6-diaminopimeloyl-D-alanyl-D-alanine (R05630, EC 2.7.8.13). Catalysed by phospho-N-acetylmuramoyl-pentapeptide-transferase: C0V82_07495.
Undecaprenyl-diphospho-N-acetylmuramoyl-L-alanyl-D-glutamyl-meso-2,6-diaminopimeloyl-D-alanyl-D-alanine => Undecaprenyl-diphospho-N-acetylmuramoyl-(N-acetylglucosamine)-L-alanyl-D-glutamyl-meso-2,6-diaminopimeloyl-D-alanyl-D-alanine. Undecaprenyl-diphospho-N-acetylmuramoyl-L-alanyl-D-glutamyl-meso-2,6-diaminopimeloyl-D-alanyl-D-alanine + UDP-N-acetyl-alpha-D-glucosamine <=> Undecaprenyl-diphospho-N-acetylmuramoyl-(N-acetylglucosamine)-L-alanyl-D-glutamyl-meso-2,6-diaminopimeloyl-D-alanyl-D-alanine + UDP (R05032, EC 2.4.1.227). Catalysed by UDP-N-acetylglucosamine--N-acetylmuramyl-(pentapeptide) pyrophosphoryl-undecaprenol N-acetylglucosamine transferase: murG.
UDP-N-acetyl-3-(1-carboxyvinyl)-D-glucosamine => UDP-N-acetylmuramate. UDP-N-acetylmuramate + NADP+ <=> UDP-N-acetyl-3-(1-carboxyvinyl)-D-glucosamine + NADPH + H+ (R03192, EC 1.3.1.98). Catalysed by UDP-N-acetylmuramate dehydrogenase: C0V82_07525.
D-Alanine <=> D-Alanyl-D-alanine. ATP + 2 D-Alanine <=> ADP + Orthophosphate + D-Alanyl-D-alanine (R01150, EC 6.3.2.4). Catalysed by D-alanine-D-alanine ligase: C0V82_07530.
trans,trans-Farnesyl diphosphate => di-trans,poly-cis-Undecaprenyl diphosphate. trans,trans-Farnesyl diphosphate + 8 Isopentenyl diphosphate <=> di-trans,poly-cis-Undecaprenyl diphosphate + 8 Diphosphate (R06447, EC 2.5.1.31). Catalysed by undecaprenyl diphosphate synthase: C0V82_06060.
di-trans,poly-cis-Undecaprenyl diphosphate => di-trans,poly-cis-Undecaprenyl phosphate. di-trans,poly-cis-Undecaprenyl diphosphate + H2O <=> di-trans,poly-cis-Undecaprenyl phosphate + Orthophosphate (R05627, EC 3.6.1.27). Catalysed by undecaprenyl-diphosphatase: C0V82_07870.

[Other genes on the map]
C0V82_10675: monofunctional biosynthetic peptidoglycan transglycosylase [K03814; EC 2.4.99.28]
C0V82_01985: carboxypeptidase [K05366; EC 2.4.99.28, 3.4.16.4]
C0V82_05035: penicillin-binding protein [K05366; EC 2.4.99.28, 3.4.16.4]
pbpC (C0V82_01585): penicillin-binding protein 1C [K05367; EC 2.4.99.28]
ftsW (C0V82_07505): putative lipid II flippase FtsW [K03588; EC 2.4.99.28]
C0V82_06830: rod shape-determining protein RodA [K05837; EC 2.4.99.28]
mrdA (C0V82_06835): penicillin-binding protein 2 [K05515; EC 3.4.16.4]
C0V82_07480: penicillin-binding protein [K03587; EC 3.4.16.4]
C0V82_04140: D-alanyl-D-alanine carboxypeptidase [K07258; EC 3.4.16.4]
C0V82_09090: D-alanyl-D-alanine carboxypeptidase [K07258; EC 3.4.16.4]

The pathway described above: Peptidoglycan biosynthesis - Niveispirillum cyanobacteriorum
KEGG pathway ncb00550
Class: Metabolism > Glycan biosynthesis and metabolism
